Pyrimidine catabolism in Klebsiella sp 1 1 55
Subsystem of AGORA2 Klebsiella sp 1 1 55, a genome-scale metabolic model of Klebsiella sp 1 1 55, version 2.01. It holds 14 reactions and 10 genes.
Reactions are grouped by the subsystem they have in other AGORA2 strains.

1. Beta-Ureidopropionase (D-3-Amino-Isobutanoate Forming)
   3-Ureidoisobutyrate + H2O + 2 H+ -> D-3-Amino-isobutanoate + CO2 + Ammonium  (cytoplasm)
   Genes: 469608.3.peg.2631
   MetaNetX MNXR96346

2. Cytosine Deaminase, EC 3.5.4.1
   cytosine + H2O + H+ -> Ammonium + uracil  (cytoplasm)
   Genes: 469608.3.peg.2696 or 469608.3.peg.3852 or 469608.3.peg.659
   Rhea 20608; KEGG R00974; MetaNetX MNXR96927

3. Pyrimidine-Nucleoside Phosphorylase (Uracil), EC 2.4.2.2, 2.4.2.3
   phosphate + Uridine <-> alpha-D-Ribose 1-phosphate + uracil  (cytoplasm)
   Genes: 469608.3.peg.4966
   Rhea 24391; KEGG R01876; MetaNetX MNXR103377

4. DUTP Diphosphatase, EC 3.6.1.-, 3.6.1.23, 3.6.1.9
   dUTP + H2O -> dUMP + H+ + Diphosphate  (cytoplasm)
   Genes: 469608.3.peg.3613
   Rhea 10251; KEGG R02100; MetaNetX MNXR97822

5. 5-Nucleotidase (dUMP), EC 3.1.3.5, 3.1.3.89
   dUMP + H2O -> Deoxyuridine + phosphate  (cytoplasm)
   Genes: 469608.3.peg.2512 or 469608.3.peg.3016
   Rhea 29358; KEGG R02102; MetaNetX MNXR102028

6. 5-Methylcytosine aminohydrolase, EC 3.5.4.1
   5-Methylcytosine + H2O + H+ -> Ammonium + Thymine  (cytoplasm)
   Genes: 469608.3.peg.2696 or 469608.3.peg.3852 or 469608.3.peg.659
   MetaNetX MNXR83288

7. Thymidine Phosphorylase, EC 2.4.2.2, 2.4.2.4
   phosphate + Thymidine <-> 2-Deoxy-D-ribose 1-phosphate + Thymine  (cytoplasm)
   Genes: 469608.3.peg.4487
   KEGG R01570; MetaNetX MNXR104887

8. 5-Nucleotidase (UMP), EC 3.1.3.5
   H2O + UMP -> phosphate + Uridine  (cytoplasm)
   Genes: 469608.3.peg.2512
   Rhea 29362; KEGG R00963; MetaNetX MNXR102032

9. 5-Nucleotidase (dCMP), EC 3.1.3.5, 3.1.3.89
   dCMP + H2O -> Deoxycytidine + phosphate  (cytoplasm)
   Genes: 469608.3.peg.2512
   Rhea 29366; KEGG R01664; MetaNetX MNXR102033

10. Deoxycytidine Deaminase, EC 3.5.4.5
   Deoxycytidine + H2O + H+ -> Deoxyuridine + Ammonium  (cytoplasm)
   Genes: 469608.3.peg.1604
   Rhea 13436; KEGG R02485; MetaNetX MNXR97207

11. 5-Nucleotidase (CMP), EC 3.1.3.5, 3.1.3.91
   CMP + H2O -> Cytidine + phosphate  (cytoplasm)
   Genes: 469608.3.peg.2512
   Rhea 29370; KEGG R00511; MetaNetX MNXR102034

12. Cytidine Deaminase, EC 3.5.4.5
   Cytidine + H2O + H+ -> Ammonium + Uridine  (cytoplasm)
   Genes: 469608.3.peg.1604
   Rhea 16072; KEGG R01878; MetaNetX MNXR97039

13. 5-Nucleotidase (dTMP), EC 3.1.3.35, 3.1.3.5, 3.1.3.89
   dTMP + H2O -> phosphate + Thymidine  (cytoplasm)
   Genes: 469608.3.peg.2512
   Rhea 11083; KEGG R01569; MetaNetX MNXR102035

14. B-Ureidopropionase, EC 3.5.1.6
   N-carbamoyl-beta-alaninate + H2O + 2 H+ -> beta-alanine + CO2 + Ammonium  (cytoplasm)
   Genes: 469608.3.peg.2631
   KEGG R00905; MetaNetX MNXR96347

Genes: 469608.3.peg.2631, 469608.3.peg.2696, 469608.3.peg.3852, 469608.3.peg.659, 469608.3.peg.1604, 469608.3.peg.3613, 469608.3.peg.2512, 469608.3.peg.3016, 469608.3.peg.4966, 469608.3.peg.4487